Organism: Phyllostachys edulis
Source: MapMan bin assignment (PLAZA 5.0)

Genes assigned to this bin (3):
- PH02Gene08985
- PH02Gene26168
- PH02Gene20831

MapMan bin: Phytohormone action > signalling peptides > NCRP (non-cysteine-rich-peptide) category > PNP-peptide activity > PNP precursor polypeptide
Identifier: 11.10.1.12.1
Parent bin: Phytohormone action > signalling peptides > NCRP (non-cysteine-rich-peptide) category > PNP-peptide activity
